Chorismate biosynthesis in Pseudomonas indica

Class: Metabolic intermediate biosynthesis. Proteins placed by automatic annotation (unreviewed entries).

Sub-pathway: chorismate from D-erythrose 4-phosphate and phosphoenolpyruvate
Step 1 of 7: 3-deoxy-7-phosphoheptulonate synthase (EC 2.5.1.54). Genes: SAMN05216186_103120 (A0A1G8X9I8)
  D-erythrose 4-phosphate + phosphoenolpyruvate + H2O = 7-phospho-2-dehydro-3-deoxy-D-arabino-heptonate + phosphate [RHEA:14717]
Step 2 of 7: 3-dehydroquinate synthase (EC 4.2.3.4). Genes: aroB (SAMN05216186_101142, A0A1G8SRE5)
  7-phospho-2-dehydro-3-deoxy-D-arabino-heptonate = 3-dehydroquinate + phosphate [RHEA:21968]
Step 3 of 7: 3-dehydroquinate dehydratase (EC 4.2.1.10). Genes: aroQ (SAMN05216186_110137, A0A1G9EQ06), aroQ (SAMN05216186_12119, A0A1G9K1H8)
  3-dehydroquinate = 3-dehydroshikimate + H2O [RHEA:21096]
Step 4 of 7: shikimate dehydrogenase (NADP(+)) (EC 1.1.1.25). Genes: aroE (SAMN05216186_112118, A0A1G9G6E6)
  shikimate + NADP(+) = 3-dehydroshikimate + NADPH + H(+) [RHEA:17737]
Step 6 of 7: 3-phosphoshikimate 1-carboxyvinyltransferase (EC 2.5.1.19). Genes: aroA (SAMN05216186_10468, A0A1G8YPH0)
  3-phosphoshikimate + phosphoenolpyruvate = 5-O-(1-carboxyvinyl)-3-phosphoshikimate + phosphate [RHEA:21256]
Step 7 of 7: chorismate synthase (EC 4.2.3.5). Genes: aroC (SAMN05216186_12346, A0A1G9KVD8)
  5-O-(1-carboxyvinyl)-3-phosphoshikimate = chorismate + phosphate [RHEA:21020]
